L-lysine biosynthesis via AAA pathway in Botryotinia convoluta

Class: Amino-acid biosynthesis. Proteins placed by automatic annotation (unreviewed entries).

Sub-pathway: L-alpha-aminoadipate from 2-oxoglutarate
Step 1 of 5: homocitrate synthase (EC 2.3.3.14). Genes: BCON_0208g00120 (A0A4Z1HK70)
  acetyl-CoA + 2-oxoglutarate + H2O = (2R)-homocitrate + CoA + H(+) [RHEA:12929]
Step 3 of 5: homoaconitate hydratase (EC 4.2.1.36). Genes: BCON_0139g00100 (A0A4Z1HTU3)
  (2R,3S)-homoisocitrate = cis-homoaconitate + H2O [RHEA:15485]

Sub-pathway: L-lysine from L-alpha-aminoadipate (fungal route)
Step 1 of 3: L-aminoadipate-semialdehyde dehydrogenase (EC 1.2.1.31); L-2-aminoadipate reductase (EC 1.2.1.95). Genes: BCON_0207g00100 (A0A4Z1HLK0)
  (S)-2-amino-6-oxohexanoate + NAD(+) + H2O = L-2-aminoadipate + NADH + 2 H(+) [RHEA:12308]
  (S)-2-amino-6-oxohexanoate + AMP + diphosphate + NADP(+) = L-2-aminoadipate + NADPH + ATP + H(+) [RHEA:46936]
  (S)-2-amino-6-oxohexanoate + NADP(+) + H2O = L-2-aminoadipate + NADPH + 2 H(+) [RHEA:12304]
Step 3 of 3: saccharopine dehydrogenase (NAD(+), L-lysine-forming) (EC 1.5.1.7). Genes: BCON_0121g00260 (A0A4Z1HWX9)
  L-saccharopine + NAD(+) + H2O = L-lysine + 2-oxoglutarate + NADH + H(+) [RHEA:12440]
